LPS lipid A biosynthesis in Seongchinamella sediminis

Class: Bacterial outer membrane biogenesis. Proteins placed by automatic annotation (unreviewed entries).

Member: glucosamine-1-phosphate N-acetyltransferase (EC 2.3.1.157); UDP-N-acetylglucosamine diphosphorylase (EC 2.7.7.23). Genes: glmU (DWB85_08750, A0A3L7DZN8)
  alpha-D-glucosamine 1-phosphate + acetyl-CoA = N-acetyl-alpha-D-glucosamine 1-phosphate + CoA + H(+) [RHEA:13725]
  N-acetyl-alpha-D-glucosamine 1-phosphate + UTP + H(+) = UDP-N-acetyl-alpha-D-glucosamine + diphosphate [RHEA:13509]
Member: UDP-3-O-(3-hydroxymyristoyl)glucosamine N-acyltransferase (EC 2.3.1.191). Genes: lpxD (DWB85_00720, A0A3L7E2T6)
  a UDP-3-O-[(3R)-3-hydroxyacyl]-alpha-D-glucosamine + a (3R)-hydroxyacyl-[ACP] = a UDP-2-N,3-O-bis[(3R)-3-hydroxyacyl]-alpha-D-glucosamine + holo-[ACP] + H(+) [RHEA:53836]
Member: lipid-A-disaccharide synthase (EC 2.4.1.182). Genes: lpxB (DWB85_00735, A0A3L7E2F2)
  a lipid X + a UDP-2-N,3-O-bis[(3R)-3-hydroxyacyl]-alpha-D-glucosamine = a lipid A disaccharide + UDP + H(+) [RHEA:67828]
